Pathway: Glycolysis / Gluconeogenesis - Tessaracoccus defluvii
KEGG pathway tdf00010
Organism: Tessaracoccus defluvii (Prokaryotes > Bacteria > Actinomycetota > Tessaracoccus)
Projected from a reference pathway through KEGG orthologs, so not all of it need apply to this organism.
Class: Metabolism > Carbohydrate metabolism

[Glycolysis (Embden-Meyerhof pathway), glucose => pyruvate (module M00001, complete in this genome)]
Step 1: alpha-D-Glucose => alpha-D-Glucose 6-phosphate. ATP + alpha-D-Glucose <=> ADP + alpha-D-Glucose 6-phosphate (R01786, EC 2.7.1.2). Catalysed by glucokinase: H9L22_09530. Alternatively: Polyphosphate + alpha-D-Glucose <=> Polyphosphate + alpha-D-Glucose 6-phosphate (R02189, EC 2.7.1.63). Catalysed by polyphosphate glucokinase: H9L22_16975.
Step 2: alpha-D-Glucose 6-phosphate <=> D-Fructose 6-phosphate (R13199, EC 5.3.1.9). Catalysed by glucose-6-phosphate isomerase: pgi (H9L22_16920).
Step 3: D-Fructose 6-phosphate => D-Fructose 1,6-bisphosphate. ATP + D-Fructose 6-phosphate <=> ADP + D-Fructose 1,6-bisphosphate (R00756, EC 2.7.1.11). Catalysed by 6-phosphofructokinase 1: H9L22_06225; ATP-dependent phosphofructokinase / diphosphate-dependent phosphofructokinase: H9L22_16995.
Step 4: D-Fructose 1,6-bisphosphate <=> Glycerone phosphate + D-Glyceraldehyde 3-phosphate (R01068, EC 4.1.2.13). Catalysed by fructose-bisphosphate aldolase, class II: fbaA (H9L22_11940).
Step 5: Glycerone phosphate <=> D-Glyceraldehyde 3-phosphate. D-Glyceraldehyde 3-phosphate <=> Glycerone phosphate (R01015, EC 5.3.1.1). Catalysed by triosephosphate isomerase (TIM): H9L22_03140.
Step 6: D-Glyceraldehyde 3-phosphate <=> 3-Phospho-D-glyceroyl phosphate. D-Glyceraldehyde 3-phosphate + Orthophosphate + NAD+ <=> 3-Phospho-D-glyceroyl phosphate + NADH + H+ (R01061, EC 1.2.1.12). Catalysed by glyceraldehyde 3-phosphate dehydrogenase (phosphorylating): gap (H9L22_03130).
Step 7: 3-Phospho-D-glyceroyl phosphate <=> 3-Phospho-D-glycerate. ATP + 3-Phospho-D-glycerate <=> ADP + 3-Phospho-D-glyceroyl phosphate (R01512, EC 2.7.2.3). Catalysed by phosphoglycerate kinase: H9L22_03135.
Step 8: 3-Phospho-D-glycerate <=> 2-Phospho-D-glycerate. 2-Phospho-D-glycerate <=> 3-Phospho-D-glycerate (R01518, EC 5.4.2.11). Catalysed by 2,3-bisphosphoglycerate-dependent phosphoglycerate mutase: H9L22_11620; 2,3-bisphosphoglycerate-dependent phosphoglycerate mutase: H9L22_02740, H9L22_04080.
Step 9: 2-Phospho-D-glycerate <=> Phosphoenolpyruvate. 2-Phospho-D-glycerate <=> Phosphoenolpyruvate + H2O (R00658, EC 4.2.1.11). Catalysed by enolase 1/2/3: eno (H9L22_10105).
Step 10: Phosphoenolpyruvate => Pyruvate. ATP + Pyruvate <=> ADP + Phosphoenolpyruvate (R00200, EC 2.7.1.40). Catalysed by pyruvate kinase: pyk (H9L22_06755).

[Pyruvate oxidation, pyruvate => acetyl-CoA (module M00307, complete in this genome)]
Step 1: Pyruvate + Thiamin diphosphate => 2-(alpha-Hydroxyethyl)thiamine diphosphate. Pyruvate + Thiamin diphosphate <=> 2-(alpha-Hydroxyethyl)thiamine diphosphate + CO2 (R00014, EC 1.2.4.1). Catalysed by pyruvate dehydrogenase E1 component: aceE (H9L22_06235).
Step 2: 2-(alpha-Hydroxyethyl)thiamine diphosphate + Enzyme N6-(lipoyl)lysine <=> [Dihydrolipoyllysine-residue acetyltransferase] S-acetyldihydrolipoyllysine + Thiamin diphosphate (R03270, EC 1.2.4.1). Catalysed by pyruvate dehydrogenase E1 component: aceE.
Step 3: [Dihydrolipoyllysine-residue acetyltransferase] S-acetyldihydrolipoyllysine <=> Acetyl-CoA + Enzyme N6-(dihydrolipoyl)lysine. Acetyl-CoA + Enzyme N6-(dihydrolipoyl)lysine <=> CoA + [Dihydrolipoyllysine-residue acetyltransferase] S-acetyldihydrolipoyllysine (R02569, EC 2.3.1.12). Catalysed by pyruvate dehydrogenase E2 component (dihydrolipoyllysine-residue acetyltransferase): sucB (H9L22_02400), H9L22_11710.
* Alternative to steps 1-3: Pyruvate => Acetyl-CoA. Pyruvate + CoA + NAD+ <=> Acetyl-CoA + CO2 + NADH + H+ (R00209, EC 1.2.1.104). Catalysed by pyruvate dehydrogenase E1 component: aceE; dihydrolipoyl dehydrogenase: H9L22_02405, lpdA (H9L22_05545), lpdA (H9L22_11705); pyruvate dehydrogenase E2 component (dihydrolipoyllysine-residue acetyltransferase): sucB, H9L22_11710. Alternatively: 2 Reduced ferredoxin + Acetyl-CoA + CO2 + 2 H+ <=> 2 Oxidized ferredoxin + Pyruvate + CoA (R01196, EC 1.2.7.11). Catalysed by 2-oxoglutarate/2-oxoacid ferredoxin oxidoreductase subunit alpha: H9L22_01405; 2-oxoglutarate/2-oxoacid ferredoxin oxidoreductase subunit beta: H9L22_01400.
Step 4: Enzyme N6-(dihydrolipoyl)lysine <=> Enzyme N6-(lipoyl)lysine. Enzyme N6-(dihydrolipoyl)lysine + NAD+ <=> Enzyme N6-(lipoyl)lysine + NADH + H+ (R07618, EC 1.8.1.4). Catalysed by dihydrolipoyl dehydrogenase: H9L22_02405, lpdA.

[Gluconeogenesis, oxaloacetate => fructose-6P (module M00003, partly present)]
Step 1: Oxaloacetate => Phosphoenolpyruvate. GTP + Oxaloacetate <=> GDP + Phosphoenolpyruvate + CO2 (R00431, EC 4.1.1.32). Catalysed by phosphoenolpyruvate carboxykinase (GTP): H9L22_05060, H9L22_17630. Alternatively: ITP + Oxaloacetate <=> IDP + Phosphoenolpyruvate + CO2 (R00726, EC 4.1.1.32). Catalysed by phosphoenolpyruvate carboxykinase (GTP): H9L22_05060, H9L22_17630.
Step 2: Phosphoenolpyruvate <=> 2-Phospho-D-glycerate. Reaction R00658 (eno), as in step 9 of module M00001.
Step 3: 2-Phospho-D-glycerate <=> 3-Phospho-D-glycerate. Reaction R01518 (H9L22_11620, H9L22_02740, H9L22_04080), as in step 8 of module M00001.
Step 4: 3-Phospho-D-glycerate <=> 3-Phospho-D-glyceroyl phosphate. Reaction R01512 (H9L22_03135), as in step 7 of module M00001.
Step 5: 3-Phospho-D-glyceroyl phosphate <=> D-Glyceraldehyde 3-phosphate. Reaction R01061 (gap), as in step 6 of module M00001.
Step 6: D-Glyceraldehyde 3-phosphate <=> Glycerone phosphate. Reaction R01015 (H9L22_03140), as in step 5 of module M00001.
Step 7: Glycerone phosphate + D-Glyceraldehyde 3-phosphate <=> D-Fructose 1,6-bisphosphate. Reaction R01068 (fbaA), as in step 4 of module M00001.
Step 8: D-Fructose 1,6-bisphosphate => D-Fructose 6-phosphate. Reaction R00762. No gene is listed for this step.

[Further reactions]
* alpha-D-Glucose <=> beta-D-Glucose (R01602, EC 5.1.3.3). Catalysed by aldose 1-epimerase: H9L22_03985.
* beta-D-Glucose => beta-D-Glucose 6-phosphate. ATP + beta-D-Glucose <=> ADP + beta-D-Glucose 6-phosphate (R01600, EC 2.7.1.2). Catalysed by glucokinase: H9L22_09530.
* beta-D-Glucose => beta-D-Glucose 6-phosphate. Polyphosphate + beta-D-Glucose <=> Polyphosphate + beta-D-Glucose 6-phosphate (R02187, EC 2.7.1.63). Catalysed by polyphosphate glucokinase: H9L22_16975.
* alpha-D-Glucose 6-phosphate <=> beta-D-Glucose 6-phosphate (R02739, EC 5.1.3.15, 5.3.1.9). Catalysed by glucose-6-phosphate 1-epimerase: H9L22_09385; glucose-6-phosphate isomerase: pgi.
* alpha-D-Glucose 6-phosphate <=> beta-D-Fructose 6-phosphate (R02740, EC 5.3.1.9). Catalysed by glucose-6-phosphate isomerase: pgi.
* D-Fructose 6-phosphate <=> D-Fructose 1,6-bisphosphate. Diphosphate + D-Fructose 6-phosphate <=> Orthophosphate + D-Fructose 1,6-bisphosphate (R00764, EC 2.7.1.90). Catalysed by diphosphate-dependent phosphofructokinase: H9L22_05625; ATP-dependent phosphofructokinase / diphosphate-dependent phosphofructokinase: H9L22_16995.
* Pyruvate <=> Phosphoenolpyruvate. ATP + Pyruvate + Orthophosphate <=> AMP + Phosphoenolpyruvate + Diphosphate (R00206, EC 2.7.9.1). Catalysed by pyruvate, orthophosphate dikinase: H9L22_13325.
* Ethanol <=> Acetaldehyde. Ethanol + NADP+ <=> Acetaldehyde + NADPH + H+ (R00746, EC 1.1.1.2). Catalysed by alcohol dehydrogenase (NADP+): H9L22_15860.
* Ethanol <=> Acetaldehyde. Ethanol + NAD+ <=> Acetaldehyde + NADH + H+ (R00754, EC 1.1.1.1). Catalysed by alcohol dehydrogenase, propanol-preferring: H9L22_02615.
* D-Glucose => alpha-D-Glucose 6-phosphate. Protein N(pi)-phospho-L-histidine + D-Glucose <=> Protein histidine + alpha-D-Glucose 6-phosphate (R02738, EC 2.7.1.199). Catalysed by sugar PTS system EIIA component: H9L22_05560, H9L22_05565.
* Salicin => Salicin 6-phosphate. Protein N(pi)-phospho-L-histidine + Salicin <=> Protein histidine + Salicin 6-phosphate (R04394, EC 2.7.1.-). Catalysed by sugar PTS system EIIA component: H9L22_05560, H9L22_05565.
* Salicin 6-phosphate => beta-D-Glucose 6-phosphate. Salicin 6-phosphate + H2O <=> Salicyl alcohol + beta-D-Glucose 6-phosphate (R05134, EC 3.2.1.86). Catalysed by 6-phospho-beta-glucosidase: H9L22_08815, H9L22_13980.
* Arbutin => Arbutin 6-phosphate. Protein N(pi)-phospho-L-histidine + Arbutin <=> Protein histidine + Arbutin 6-phosphate (R05132, EC 2.7.1.-). Catalysed by sugar PTS system EIIA component: H9L22_05560, H9L22_05565.
* Arbutin 6-phosphate => beta-D-Glucose 6-phosphate. Arbutin 6-phosphate + H2O <=> Hydroquinone + beta-D-Glucose 6-phosphate (R05133, EC 3.2.1.86). Catalysed by 6-phospho-beta-glucosidase: H9L22_08815, H9L22_13980.

[Modules complete in this genome]
* Glycolysis, core module involving three-carbon compounds (M00002)
* Glycolysis (Embden-Meyerhof pathway), glucose => pyruvate (M00001)
* Pyruvate oxidation, pyruvate => acetyl-CoA (M00307)
